Gut microbiome atlas model msp_0366: Pentose and glucuronate interconversions
Organism: unclassified Caecibacter (metagenomic species pangenome msp_0366)
16 reactions.
The model file names no subsystems; reactions are grouped by the subsystem or pathway that their identifiers have in BiGG, VMH, KEGG or MetaCyc, so a group may be only a fragment of its pathway.

reaction | equation | compartment | EC | gene rule | PMID
rxn00196: 2,5-dioxopentanoate:NADP+ 5-oxidoreductase | H2O + NADP + 2,5-Dioxopentanoate -> NADPH + 2-Oxoglutarate + 2 H+ | cytosol | 1.2.1.26 | - | -
rxn00213: UTP:alpha-D-glucose-1-phosphate uridylyltransferase | UTP + Glucose-1-phosphate <-> PPi + UDP-glucose | cytosol | 2.7.7.9 | - | -
rxn00211: UDPglucose:NAD+ oxidoreductase | H2O + 2 NAD + UDP-glucose -> 2 NADH + 3 H+ + UDPglucuronate | cytosol | 1.1.1.22 | - | -
rxn01122: D-Altronate hydro-lyase | D-Altronate -> H2O + 2-keto-3-deoxygluconate | cytosol | 4.2.1.7 | - | -
rxn01199: ATP:D-xylulose 5-phosphotransferase | ATP + D-Lyxulose -> ADP + D-Xylulose5-phosphate | cytosol | 2.7.1.17 | - | -
rxn01290: L-Arabitol:NAD+ 1-oxidoreductase | NADH + H+ + L-Arabinose -> NAD + L-Lyxitol | cytosol | 1.1.1.21 | - | -
rxn01291: L-Arabitol:NADP+ 1-oxidoreductase | NADPH + H+ + L-Arabinose -> NADP + L-Lyxitol | cytosol | 1.1.1.21 | - | -
rxn01385: Xylitol:NAD+ 2-oxidoreductase (D-xylulose-forming) | NADH + H+ + D-Lyxulose -> NAD + Xylitol | cytosol | 1.1.1.9 | - | -
rxn01457: D-Galacturonate ketol-isomerase | D-Galacturonate <-> D-Tagaturonate | cytosol | 5.3.1.12 | - | -
rxn01857: D-Altronate:NAD+ 3-oxidoreductase | NAD + D-Altronate <-> NADH + H+ + D-Tagaturonate | cytosol | 1.1.1.58 | - | -
rxn01775: D-Mannonate:NAD+ 5-oxidoreductase | NAD + D-Mannonate <-> NADH + H+ + D-Fructuronate | cytosol | 1.1.1.57 | - | -
rxn01080: D-Glucuronate ketol-isomerase | Glucuronate <-> D-Fructuronate | cytosol | 5.3.1.12 | - | -
rxn03043: 5-Dehydro-4-deoxy-D-glucuronate ketol-isomerase | 5-Dehydro-4-deoxy-D-glucuronate <-> 2,5-Diketo-3-deoxy-D-gluconate | cytosol | 5.3.1.17 | - | -
rxn01124: 2-Dehydro-3-deoxy-D-gluconate:NAD+ 5-oxidoreductase | NADH + H+ + 2,5-Diketo-3-deoxy-D-gluconate -> NAD + 2-keto-3-deoxygluconate | cytosol | 1.1.1.125, 1.1.1.127 | - | -
rxn03885: D-mannonate hydro-lyase | D-Mannonate -> H2O + 2-keto-3-deoxygluconate | cytosol | 4.2.1.8 | - | -
rxn06005: beta-D-Glucuronoside glucuronosohydrolase | H2O + Glucuronide -> Alcohol + Glucuronate | cytosol | 3.2.1.31 | - | -